Pathway: Polyketide sugar unit biosynthesis - Natronosporangium hydrolyticum
KEGG pathway nhy00523
Organism: Natronosporangium hydrolyticum (Prokaryotes > Bacteria > Actinomycetota > Natronosporangium)
The steps and any description are KEGG's general ones. This genome's genes are matched to them by orthology.
Class: Metabolism > Metabolism of terpenoids and polyketides

dTDP-L-Rha biosynthesis, Glc-1P => dTDP-L-Rha (module M00793, partly present)
Step 1: D-Glucose 1-phosphate => dTDP-glucose. dTTP + D-Glucose 1-phosphate <=> Diphosphate + dTDP-glucose (R02328, EC 2.7.7.24). Catalysed by glucose-1-phosphate thymidylyltransferase: rfbA (JQS43_17110), rfbA (JQS43_06810).
Step 2: dTDP-glucose => dTDP-4-oxo-6-deoxy-D-glucose. dTDP-glucose <=> dTDP-4-oxo-6-deoxy-D-glucose + H2O (R06513, EC 4.2.1.46). Catalysed by dTDP-glucose 4,6-dehydratase: JQS43_14610, rfbB (JQS43_17105), JQS43_00800, rfbB (JQS43_06805).
Step 3: dTDP-4-oxo-6-deoxy-D-glucose => dTDP-4-dehydro-beta-L-rhamnose. Reaction R06514. No gene is listed for this step.
Step 4: dTDP-4-dehydro-beta-L-rhamnose => dTDP-L-rhamnose. dTDP-L-rhamnose + NADP+ <=> dTDP-4-dehydro-beta-L-rhamnose + NADPH + H+ (R02777, EC 1.1.1.133). Catalysed by dTDP-4-dehydrorhamnose reductase: JQS43_08090.

dTDP-6-deoxy-D-allose biosynthesis (module M00794, partly present)
Step 1: dTDP-4-oxo-6-deoxy-D-glucose => dTDP-4-oxo-6-deoxy-D-allose. Reaction R06437. No gene is listed for this step.
Step 2: dTDP-4-oxo-6-deoxy-D-allose => dTDP-6-deoxy-D-allose. dTDP-6-deoxy-D-allose + NAD+ <=> dTDP-4-oxo-6-deoxy-D-allose + NADH + H+ (R06438, EC 1.1.1.364). Catalysed by dTDP-4-dehydro-6-deoxy-alpha-D-gulose 4-ketoreductase: JQS43_06885. Alternatively: dTDP-6-deoxy-D-allose + NADP+ <=> dTDP-4-oxo-6-deoxy-D-allose + NADPH + H+ (R10573, EC 1.1.1.364). Catalysed by dTDP-4-dehydro-6-deoxy-alpha-D-gulose 4-ketoreductase: JQS43_06885.

dTDP-D-desosamine biosynthesis (module M00797, partly present)
Step 1: dTDP-4-oxo-6-deoxy-D-glucose => dTDP-4-amino-4,6-dideoxy-D-glucose. Reaction R02773. No gene is listed for this step.
Step 2: dTDP-4-amino-4,6-dideoxy-D-glucose => dTDP-3-oxo-4,6-dideoxy-D-glucose. Reaction R08583. No gene is listed for this step.
Step 3: dTDP-3-oxo-4,6-dideoxy-D-glucose => dTDP-3-amino-3,4,6-trideoxy-D-glucose. dTDP-3-oxo-4,6-dideoxy-D-glucose + L-Glutamate <=> dTDP-3-amino-3,4,6-trideoxy-D-glucose + 2-Oxoglutarate (R06426, EC 2.6.1.106). Catalysed by dTDP-3-amino-2,3,6-trideoxy-4-keto-D-glucose/dTDP-3-amino-3,4,6-trideoxy-alpha-D-glucose/dTDP-2,6-dideoxy-D-kanosamine transaminase: JQS43_06860.
Step 4: dTDP-3-amino-3,4,6-trideoxy-D-glucose => dTDP-D-desosamine. dTDP-3-amino-3,4,6-trideoxy-D-glucose + 2 S-Adenosyl-L-methionine <=> dTDP-D-desosamine + 2 S-Adenosyl-L-homocysteine (R06427, EC 2.1.1.234). Catalysed by dTDP-3-amino-3,4,6-trideoxy-alpha-D-glucopyranose N,N-dimethyltransferase: JQS43_06915.

dTDP-D-angolosamine biosynthesis (module M00803, partly present)
Step 1: dTDP-4-oxo-6-deoxy-D-glucose => dTDP-3,4-dioxo-2,6-dideoxy-D-glucose. dTDP-4-oxo-6-deoxy-D-glucose <=> dTDP-3,4-dioxo-2,6-dideoxy-D-glucose + H2O (R05518, EC 4.2.1.159). Catalysed by dTDP-4-dehydro-6-deoxy-alpha-D-glucopyranose 2,3-dehydratase: JQS43_06855.
Step 2: dTDP-3,4-dioxo-2,6-dideoxy-D-glucose => dTDP-3-oxo-2,6-dideoxy-D-glucose. Reaction R08927. No gene is listed for this step.
Step 3: dTDP-3-oxo-2,6-dideoxy-D-glucose <=> dTDP-2,6-dideoxy-D-kanosamine (R08928). Catalysed by dTDP-3-amino-2,3,6-trideoxy-4-keto-D-glucose/dTDP-3-amino-3,4,6-trideoxy-alpha-D-glucose/dTDP-2,6-dideoxy-D-kanosamine transaminase: JQS43_06860.
Step 4: dTDP-2,6-dideoxy-D-kanosamine => dTDP-D-angolosamine. Reaction R08929. No gene is listed for this step.

Further reactions
  dTDP-3,4-dioxo-2,6-dideoxy-D-glucose => dTDP-4-oxo-2,6-dideoxy-D-allose. dTDP-3,4-dioxo-2,6-dideoxy-D-glucose + NADPH + H+ <=> dTDP-4-oxo-2,6-dideoxy-D-allose + NADP+ (R11051, EC 1.1.1.-). Catalysed by NDP-hexose C3-ketoreductase / dTDP-4-oxo-2-deoxy-alpha-D-pentos-2-ene 2,3-reductase: JQS43_06870, JQS43_23665.
  dTDP-3,4-dioxo-2,6-dideoxy-D-glucose => dTDP-3-amino-2,3,6-trideoxy-4-keto-D-glucose. dTDP-3,4-dioxo-2,6-dideoxy-D-glucose + L-Glutamate <=> dTDP-3-amino-2,3,6-trideoxy-4-keto-D-glucose + 2-Oxoglutarate (R06631, EC 2.6.1.-). Catalysed by dTDP-3-amino-2,3,6-trideoxy-4-keto-D-glucose/dTDP-3-amino-3,4,6-trideoxy-alpha-D-glucose/dTDP-2,6-dideoxy-D-kanosamine transaminase: JQS43_06860.
  dTDP-4-oxo-2-deoxy-alpha-D-pentos-2-ene => dTDP-4-oxo-2-deoxy-beta-L-xylose. dTDP-4-oxo-2-deoxy-alpha-D-pentos-2-ene + NADPH + H+ <=> dTDP-4-oxo-2-deoxy-beta-L-xylose + NADP+ (R11474, EC 1.1.1.-). Catalysed by NDP-hexose C3-ketoreductase / dTDP-4-oxo-2-deoxy-alpha-D-pentos-2-ene 2,3-reductase: JQS43_06870, JQS43_23665.

Compounds on the reference map, across all species
D-Glucose 1-phosphate; dTDP-4-dehydro-beta-L-rhamnose; dTDP-glucose; dTDP-6-deoxy-beta-L-talose; dTDP-L-rhamnose; dTDP-4-amino-4,6-dideoxy-D-glucose; dTDP-D-glucuronate; dTDP-3,4-dioxo-2,6-dideoxy-D-glucose; dTDP-D-fucose; dTDP-4-dimethylamino-4,6-dideoxy-5-C-methyl-D-allose; dTDP-4-oxo-5-C-methyl-L-rhamnose; dTDP-4-amino-4,6-dideoxy-5-C-methyl-D-allose; dTDP-4-oxo-6-deoxy-D-glucose; dTDP-3-oxo-6-deoxy-D-glucose; dTDP-3-oxo-4,6-dideoxy-D-glucose; dTDP-3-amino-3,4,6-trideoxy-D-glucose; dTDP-D-desosamine; dTDP-6-deoxy-D-allose; dTDP-3-methyl-4-oxo-2,6-dideoxy-L-allose; dTDP-L-mycarose; Maltol; dTDP-L-megosamine; dTDP-L-olivose; dTDP-L-oleandrose; dTDP-4-oxo-2,6-dideoxy-D-glucose; dTDP-3-amino-3,6-dideoxy-D-glucose; dTDP-4-oxo-6-deoxy-D-allose; dTDP-4-oxo-2,6-dideoxy-L-mannose; dTDP-4-oxo-2,6-dideoxy-D-allose; dTDP-D-mycaminose; dTDP-3-amino-2,3,6-trideoxy-4-keto-D-glucose; dTDP-5-dimethyl-L-lyxose; dTDP-3-oxo-2,6-dideoxy-D-glucose; dTDP-2,6-dideoxy-D-kanosamine; dTDP-D-angolosamine; dTDP-4-oxo-2,3,6-trideoxy-D-glucose; dTDP-4-amino-2,3,4,6-tetradeoxy-D-glucose; dTDP-D-forosamine; dTDP-3-methyl-4-oxo-2,6-dideoxy-D-glucose; dTDP-3-amino-3,6-dideoxy-alpha-D-galactopyranose; dTDP-3-dimethylamino-3,6-dideoxy-alpha-D-galactopyranose; dTDP-3-dehydro-6-deoxy-alpha-D-galactopyranose; dTDP-3-acetamido-3,6-dideoxy-alpha-D-galactopyranose; dTDP-alpha-D-fucofuranose; dTDP-3-O-methyl-4-oxo-2,6-dideoxy-L-mannose; dTDP-3-N,N-dimethylamino-2,3,6-trideoxy-4-keto-D-glucose; dTDP-3-N,N-dimethylamino-4-oxo-2,3,6-trideoxy-L-allose; dTDP-4-hydroxyamino-4,6-dideoxy-alpha-D-glucose; dTDP-4-deoxy-4-thio-alpha-D-digitoxose; dTDP-3-O-methyl-beta-L-rhamnose; dTDP-4-oxo-alpha-D-xylose; dTDP-4-oxo-2-deoxy-alpha-D-pentos-2-ene; dTDP-4-oxo-2-deoxy-beta-L-xylose; dTDP-4-amino-2,4-dideoxy-beta-L-xylose; dTDP-4-methylamino-2,4-dideoxy-beta-L-xylose; dTDP-4-ethylamino-3-O-methyl-2,4-dideoxy-L-threo-pentopyranose; dTDP-3-methyl-4-oxo-alpha-D-ribopyranose; dTDP-madurosamine

Related pathways
  Novobiocin biosynthesis; Amino sugar and nucleotide sugar metabolism; Streptomycin biosynthesis; Biosynthesis of enediyne antibiotics
